Riboflavin biosynthesis in Variibacter gotjawalensis

Class: Cofactor biosynthesis. Proteins placed by automatic annotation (unreviewed entries).

Sub-pathway: 2-hydroxy-3-oxobutyl phosphate from D-ribulose 5-phosphate
Step 1 of 1: 3,4-dihydroxy-2-butanone-4-phosphate synthase (EC 4.1.99.12). Genes: ribBA (GJW-30_1_00886, A0A0S3PR05)
  D-ribulose 5-phosphate = (2S)-2-hydroxy-3-oxobutyl phosphate + formate + H(+) [RHEA:18457]

Sub-pathway: 5-amino-6-(D-ribitylamino)uracil from GTP
Step 1 of 4: GTP cyclohydrolase II (EC 3.5.4.25). Genes: ribA_1 (GJW-30_1_03049, A0A0S3PX51)
  GTP + 4 H2O = 2,5-diamino-6-hydroxy-4-(5-phosphoribosylamino)-pyrimidine + formate + 2 phosphate + 3 H(+) [RHEA:23704]
Step 2 of 4: diaminohydroxyphosphoribosylaminopyrimidine deaminase (EC 3.5.4.26); 5-amino-6-(5-phosphoribosylamino)uracil reductase (EC 1.1.1.193). Genes: ribD (GJW-30_1_03119, A0A0S3PXC1)
  2,5-diamino-6-hydroxy-4-(5-phosphoribosylamino)-pyrimidine + H2O + H(+) = 5-amino-6-(5-phospho-D-ribosylamino)uracil + NH4(+) [RHEA:21868]
  5-amino-6-(5-phospho-D-ribitylamino)uracil + NADP(+) = 5-amino-6-(5-phospho-D-ribosylamino)uracil + NADPH + H(+) [RHEA:17845]

Sub-pathway: riboflavin from 2-hydroxy-3-oxobutyl phosphate and 5-amino-6-(D-ribitylamino)uracil
Step 1 of 2: 6,7-dimethyl-8-ribityllumazine synthase (EC 2.5.1.78). Genes: ribH1 (GJW-30_1_03117, A0A0S3PXB8)
  (2S)-2-hydroxy-3-oxobutyl phosphate + 5-amino-6-(D-ribitylamino)uracil = 6,7-dimethyl-8-(1-D-ribityl)lumazine + phosphate + 2 H2O + H(+) [RHEA:26152]

Not placed at a step:
Other members. Genes: ribA_2 (GJW-30_1_04012, A0A0S3PZU6)
